A KEGG organism pathway
Organism: Spirosoma endbachense (Prokaryotes > Bacteria > Bacteroidota > Spirosoma)
Genes are placed on KEGG's reference pathway by orthology. The organism may not use every step.

Reactions
1-Acyl-sn-glycerol 3-phosphate => Phosphatidate. Phosphatidate + CoA <=> 1-Acyl-sn-glycerol 3-phosphate + Acyl-CoA (R02241, EC 2.3.1.51). Catalysed by 1-acyl-sn-glycerol-3-phosphate acyltransferase: GJR95_05125, GJR95_30345.
1-Acylglycerol => Glycerol. 1-Acylglycerol + H2O <=> Glycerol + Fatty acid (R01351, EC 3.1.1.23). Catalysed by acylglycerol lipase: GJR95_16360.
Glycerol => sn-Glycerol 3-phosphate. ATP + Glycerol <=> ADP + sn-Glycerol 3-phosphate (R00847, EC 2.7.1.30). Catalysed by glycerol kinase: glpK (GJR95_11130), glpK (GJR95_35180).
Acyl phosphate + sn-Glycerol 3-phosphate => 1-Acyl-sn-glycerol 3-phosphate. Acyl phosphate + sn-Glycerol 3-phosphate <=> 1-Acyl-sn-glycerol 3-phosphate + Orthophosphate (R12241, EC 2.3.1.275). Catalysed by acyl phosphate:glycerol-3-phosphate acyltransferase: plsY (GJR95_25285).
1,2-Diacyl-sn-glycerol => Phosphatidate. ATP + 1,2-Diacyl-sn-glycerol <=> ADP + Phosphatidate (R02240, EC 2.7.1.107). Catalysed by diacylglycerol kinase (ATP): GJR95_15810.
Digalactosyl-diacylglycerol => 1,2-Diacyl-3-beta-D-galactosyl-sn-glycerol. Digalactosyl-diacylglycerol + H2O <=> 1,2-Diacyl-3-beta-D-galactosyl-sn-glycerol + D-Galactose (R04470, EC 3.2.1.22). Catalysed by alpha-galactosidase: GJR95_23735, GJR95_23745, GJR95_29365, GJR95_32090.
D-Glyceraldehyde <=> D-Glycerate. D-Glyceraldehyde + NAD+ + H2O <=> D-Glycerate + NADH + H+ (R01752, EC 1.2.1.3). Catalysed by aldehyde dehydrogenase (NAD+): GJR95_06730, GJR95_12265.
D-Glycerate => 2-Phospho-D-glycerate. D-Glycerate + ATP <=> 2-Phospho-D-glycerate + ADP (R08572, EC 2.7.1.165). Catalysed by glycerate 2-kinase: GJR95_32740.
Glycerol <=> D-Glyceraldehyde. Glycerol + NADP+ <=> D-Glyceraldehyde + NADPH + H+ (R01041, EC 1.1.1.2). Catalysed by alcohol dehydrogenase (NADP+): GJR95_01915, GJR95_14300, GJR95_36660.
Acyl-[acyl-carrier protein] => Acyl phosphate. Acyl-[acyl-carrier protein] + Orthophosphate <=> Acyl phosphate + Acyl-carrier protein (R12240, EC 2.3.1.274). Catalysed by phosphate acyltransferase: plsX (GJR95_27670).

The pathway described above: Glycerolipid metabolism - Spirosoma endbachense
KEGG pathway senf00561
Class: Metabolism > Lipid metabolism
